A KEGG organism pathway
Organism: Lederbergia lenta (Prokaryotes > Bacteria > Bacilli > Lederbergia)
The steps and any description are KEGG's general ones. This genome's genes are matched to them by orthology.

## Reaction sequence 1
(1) D-Glucose 1-phosphate => dTDP-glucose. dTTP + D-Glucose 1-phosphate <=> Diphosphate + dTDP-glucose (R02328, EC 2.7.7.24). Catalysed by glucose-1-phosphate thymidylyltransferase: spsI (NCTC4824_03256).
(2) dTDP-glucose => dTDP-4-oxo-6-deoxy-D-glucose. dTDP-glucose <=> dTDP-4-oxo-6-deoxy-D-glucose + H2O (R06513, EC 4.2.1.46). Catalysed by dTDP-glucose 4,6-dehydratase: rffG (NCTC4824_03255).
(3) dTDP-4-oxo-6-deoxy-D-glucose <=> dTDP-4-dehydro-beta-L-rhamnose (R06514, EC 5.1.3.13). Catalysed by dTDP-4-dehydrorhamnose 3,5-epimerase: spsL (NCTC4824_03253).
(4) dTDP-4-dehydro-beta-L-rhamnose => dTDP-L-rhamnose. dTDP-L-rhamnose + NADP+ <=> dTDP-4-dehydro-beta-L-rhamnose + NADPH + H+ (R02777, EC 1.1.1.133). Catalysed by dTDP-4-dehydrorhamnose reductase: rfbD (NCTC4824_03254).

This pathway is Polyketide sugar unit biosynthesis - Lederbergia lenta.
KEGG pathway blen00523
Class: Metabolism > Metabolism of terpenoids and polyketides

## Modules complete in this genome
dTDP-L-Rha biosynthesis, Glc-1P => dTDP-L-Rha (M00793)
